Cell wall organisation > cell wall proteins > hydroxyproline-rich glycoprotein activities > arabinogalactan-protein activities
Carpinus fangiana, MapMan bin assignment (PLAZA 5.0)

Identifier: 21.4.1.1
Parent bin: Cell wall organisation > cell wall proteins > hydroxyproline-rich glycoprotein activities
Child terms with annotated genes: Cell wall organisation > cell wall proteins > hydroxyproline-rich glycoprotein activities > arabinogalactan-protein activities > classical arabinogalactan protein (7); Cell wall organisation > cell wall proteins > hydroxyproline-rich glycoprotein activities > arabinogalactan-protein activities > lysine-rich arabinogalactan protein (1); Cell wall organisation > cell wall proteins > hydroxyproline-rich glycoprotein activities > arabinogalactan-protein activities > Fasciclin-type arabinogalactan protein (FLA) (31); Cell wall organisation > cell wall proteins > hydroxyproline-rich glycoprotein activities > arabinogalactan-protein activities > Xylogen-type arabinogalactan protein (XYP/XYLP) (6); Cell wall organisation > cell wall proteins > hydroxyproline-rich glycoprotein activities > arabinogalactan-protein activities > arabinogalactan protein glycosylation (6)

Cell wall organisation > cell wall proteins > hydroxyproline-rich glycoprotein activities > arabinogalactan-protein activities > classical arabinogalactan protein (7):
Cfa005682, Cfa015502, Cfa017895, Cfa004364, Cfa017551, Cfa011320, Cfa005681

Cell wall organisation > cell wall proteins > hydroxyproline-rich glycoprotein activities > arabinogalactan-protein activities > lysine-rich arabinogalactan protein (1):
Cfa004088

Cell wall organisation > cell wall proteins > hydroxyproline-rich glycoprotein activities > arabinogalactan-protein activities > Fasciclin-type arabinogalactan protein (FLA) (31):
- Cfa001698
- Cfa005179
- Cfa006011
- Cfa008021
- Cfa008577
- Cfa009921
- Cfa009922
- Cfa009923
- Cfa009924
- Cfa010214
- Cfa010493
- Cfa011338
- Cfa011339
- Cfa011340
- Cfa011341
- Cfa011342
- Cfa011343
- Cfa011344
- Cfa011345
- Cfa011346
- Cfa011347
- Cfa011348
- Cfa011497
- Cfa014224
- Cfa014278
- Cfa014480
- Cfa014671
- Cfa017535
- Cfa017536
- Cfa020077
- Cfa020192

Cell wall organisation > cell wall proteins > hydroxyproline-rich glycoprotein activities > arabinogalactan-protein activities > Xylogen-type arabinogalactan protein (XYP/XYLP) (6):
- Cfa005629
- Cfa006168
- Cfa009610
- Cfa010252
- Cfa010703
- Cfa015923

Cell wall organisation > cell wall proteins > hydroxyproline-rich glycoprotein activities > arabinogalactan-protein activities > arabinogalactan protein glycosylation (6):
- Cfa000894
- Cfa009054
- Cfa012866
- Cfa015699
- Cfa016351
- Cfa019026
